# Cell wall organisation > pectin > rhamnogalacturonan I > biosynthesis

Organism: Trifolium pratense
Source: MapMan bin assignment (PLAZA 5.0)

Cell wall organisation > pectin > rhamnogalacturonan I > biosynthesis > rhamnosyltransferase (4):
TPR.G34087, TPR.G2041, TPR.G15317, TPR.G15943

Cell wall organisation > pectin > rhamnogalacturonan I > biosynthesis > 1,5-alpha-arabinosyltransferase (1):
- TPR.G38274

Cell wall organisation > pectin > rhamnogalacturonan I > biosynthesis > beta-1,4-galactosyltransferase (2):
- TPR.G28838
- TPR.G19838

Identifier: 21.3.2.1
Parent bin: Cell wall organisation > pectin > rhamnogalacturonan I
Child terms with annotated genes: Cell wall organisation > pectin > rhamnogalacturonan I > biosynthesis > rhamnosyltransferase (4); Cell wall organisation > pectin > rhamnogalacturonan I > biosynthesis > 1,5-alpha-arabinosyltransferase (1); Cell wall organisation > pectin > rhamnogalacturonan I > biosynthesis > beta-1,4-galactosyltransferase (2)
